Organism: [Clostridium] aminophilum. Proteins placed by automatic annotation (unreviewed entries).

Sub-pathway: cob(II)yrinate a,c-diamide from sirohydrochlorin (anaerobic route)
Step 6 of 10: cobalt-precorrin-5B (C(1))-methyltransferase (EC 2.1.1.195). Genes: cbiD (SAMN04487771_100438, A0A1I0BGA5)
  Co-precorrin-5B + S-adenosyl-L-methionine = Co-precorrin-6A + S-adenosyl-L-homocysteine [RHEA:26285]

Sub-pathway: adenosylcobalamin from cob(II)yrinate a,c-diamide
Step 5 of 7: adenosylcobinamide-phosphate guanylyltransferase (EC 2.7.7.62); adenosylcobinamide kinase (EC 2.7.1.156). Genes: SAMN04487771_100483 (A0A1I0BK63)
  adenosylcob(III)inamide phosphate + GTP + H(+) = adenosylcob(III)inamide-GDP + diphosphate [RHEA:22712]
  adenosylcob(III)inamide + GTP = adenosylcob(III)inamide phosphate + GDP + H(+) [RHEA:15765]
  adenosylcob(III)inamide + ATP = adenosylcob(III)inamide phosphate + ADP + H(+) [RHEA:15769]
Step 5 of 7: adenosylcobinamide-phosphate guanylyltransferase (EC 2.7.7.62); adenosylcobinamide kinase (EC 2.7.1.156). Genes: SAMN04487771_100446 (A0A1I0BGR1)
  adenosylcob(III)inamide phosphate + GTP + H(+) = adenosylcob(III)inamide-GDP + diphosphate [RHEA:22712]
  adenosylcob(III)inamide + ATP = adenosylcob(III)inamide phosphate + ADP + H(+) [RHEA:15769]
  adenosylcob(III)inamide + GTP = adenosylcob(III)inamide phosphate + GDP + H(+) [RHEA:15765]
Step 7 of 7: adenosylcobinamide-GDP ribazoletransferase (EC 2.7.8.26). Genes: cobS (SAMN04487771_100447, A0A1I0BGX1)
  alpha-ribazole + adenosylcob(III)inamide-GDP = adenosylcob(III)alamin + GMP + H(+) [RHEA:16049]
  alpha-ribazole 5'-phosphate + adenosylcob(III)inamide-GDP = adenosylcob(III)alamin 5'-phosphate + GMP + H(+) [RHEA:23560]

Not placed at a step:
Other members. Genes: SAMN04487771_100439 (A0A1I0BFW2), SAMN04487771_100441 (A0A1I0BG23), SAMN04487771_100444 (A0A1I0BGL1), SAMN04487771_100442 (A0A1I0BIA0), SAMN04487771_100450 (A0A1I0BJ20), cobQ (SAMN04487771_100486, A0A1I0BK96), SAMN04487771_100487 (A0A1I0BKC4), cobD (SAMN04487771_100484, A0A1I0BM49)

Pathway: adenosylcobalamin biosynthesis (cofactor biosynthesis) in [Clostridium] aminophilum.
